Organism: Buteo japonicus. Proteins placed by automatic annotation (unreviewed entries).

Sub-pathway: pyridoxal 5'-phosphate from pyridoxal
Step 1 of 1: pyridoxal kinase (EC 2.7.1.35). Genes: ENSBJAG00000016138.1 (A0A8C0C1E3)
  pyridoxal + ATP = pyridoxal 5'-phosphate + ADP + H(+) [RHEA:10224]
  pyridoxamine + ATP = pyridoxamine 5'-phosphate + ADP + H(+) [RHEA:25104]
  pyridoxine + ATP = pyridoxine 5'-phosphate + ADP + H(+) [RHEA:25108]

Sub-pathway: pyridoxal 5'-phosphate from pyridoxine 5'-phosphate
Step 1 of 1: pyridoxal 5'-phosphate synthase (EC 1.4.3.5). Genes: ENSBJAG00000008935.1 (A0A8C0B901)
  pyridoxine 5'-phosphate + O2 = pyridoxal 5'-phosphate + H2O2 [RHEA:15149]
  pyridoxamine 5'-phosphate + O2 + H2O = pyridoxal 5'-phosphate + H2O2 + NH4(+) [RHEA:15817]

Pathway: pyridoxal 5'-phosphate salvage (cofactor metabolism) in Buteo japonicus.
